Organism: Zea mays
Source: MapMan bin assignment (PLAZA 5.0)

Genes assigned to this bin (22):
LOC103626055, LOC100383217, LOC103647502, LOC100282689, LOC100283450, LOC103640510, LOC732735, Zm00001eb164400, LOC541915, LOC103643161, Zm00001eb019120, LOC541916, Zm00001eb373590, LOC100283538, LOC100273934, LOC732773, LOC100501413, LOC100285752, LOC103643233, LOC100502214, LOC100285876, Zm00001eb170820

MapMan bin: Cell cycle organisation > cell cycle control > cyclin-dependent regulation > cyclin activities > cyclin (CYCD)
Identifier: 13.1.1.1.4
Parent bin: Cell cycle organisation > cell cycle control > cyclin-dependent regulation > cyclin activities
